Tricarboxylic acid cycle in Sphingopyxis flava

Class: Carbohydrate metabolism. Proteins placed by automatic annotation (unreviewed entries).

Sub-pathway: isocitrate from oxaloacetate
Step 1 of 2: citrate synthase (unknown stereospecificity) (EC 2.3.3.16); citrate (Si)-synthase (EC 2.3.3.1). Genes: SAMN06295937_1006104 (A0A1T5BD00)
  oxaloacetate + acetyl-CoA + H2O = citrate + CoA + H(+) [RHEA:16845]
Step 2 of 2: aconitate hydratase (EC 4.2.1.3); 2-methylisocitrate dehydratase (EC 4.2.1.99). Genes: SAMN06295937_100447 (A0A1T5AMJ9)
  citrate = D-threo-isocitrate [RHEA:10336]
  (2S,3R)-3-hydroxybutane-1,2,3-tricarboxylate = 2-methyl-cis-aconitate + H2O [RHEA:17941]

Sub-pathway: succinate from succinyl-CoA (ligase route)
Step 1 of 1: succinate--CoA ligase (ADP-forming) (EC 6.2.1.5); succinate--CoA ligase (GDP-forming) (EC 6.2.1.4). Genes: sucD (SAMN06295937_101425, A0A1T5DEC2)
  succinate + ATP + CoA = succinyl-CoA + ADP + phosphate [RHEA:17661]
  GTP + succinate + CoA = succinyl-CoA + GDP + phosphate [RHEA:22120]
Step 1 of 1: succinate--CoA ligase (ADP-forming) (EC 6.2.1.5); succinate--CoA ligase (GDP-forming) (EC 6.2.1.4); malate--CoA ligase (EC 6.2.1.9). Genes: sucC (SAMN06295937_100247, A0A1T5A0Q6)
  succinate + ATP + CoA = succinyl-CoA + ADP + phosphate [RHEA:17661]
  GTP + succinate + CoA = succinyl-CoA + GDP + phosphate [RHEA:22120]
  (S)-malate + ATP + CoA = (S)-malyl-CoA + ADP + phosphate [RHEA:26193]

Sub-pathway: fumarate from succinate (eukaryal route)
Step 1 of 1: succinate dehydrogenase (EC 1.3.5.1). Genes: SAMN06295937_1010126 (A0A1T5CJJ4), SAMN06295937_101419 (A0A1T5DDM2)
  a quinone + succinate = fumarate + a quinol [RHEA:40523]

Sub-pathway: (S)-malate from fumarate
Step 1 of 1: fumarate hydratase (EC 4.2.1.2). Genes: fumC (SAMN06295937_100493, A0A1T5APZ7)
  (S)-malate = fumarate + H2O [RHEA:12460]

Not placed at a step:
Other members. Genes: SAMN06295937_1010127 (A0A1T5CJQ3)
